Coenzyme A biosynthesis in Saliterribacillus persicus

Class: Cofactor biosynthesis. Proteins placed by automatic annotation (unreviewed entries).

Sub-pathway: CoA from (R)-pantothenate
Step 1 of 5: pantothenate kinase (EC 2.7.1.33). Genes: coaX (DFR57_1209, A0A368X5Q2)
  (R)-pantothenate + ATP = (R)-4'-phosphopantothenate + ADP + H(+) [RHEA:16373]
Step 3 of 5: phosphopantothenoylcysteine decarboxylase (EC 4.1.1.36); phosphopantothenate--cysteine ligase (CTP) (EC 6.3.2.5). Genes: coaBC (DFR57_106163, A0A368XUC9)
  N-[(R)-4-phosphopantothenoyl]-L-cysteine + H(+) = (R)-4'-phosphopantetheine + CO2 [RHEA:16793]
  (R)-4'-phosphopantothenate + L-cysteine + CTP = N-[(R)-4-phosphopantothenoyl]-L-cysteine + CMP + diphosphate + H(+) [RHEA:19397]
Step 4 of 5: pantetheine-phosphate adenylyltransferase (EC 2.7.7.3). Genes: coaD (DFR57_106219, A0A368XTK2)
  (R)-4'-phosphopantetheine + ATP + H(+) = 3'-dephospho-CoA + diphosphate [RHEA:19801]
Step 5 of 5: dephospho-CoA kinase (EC 2.7.1.24). Genes: coaE (DFR57_10942, A0A368XIM7)
  3'-dephospho-CoA + ATP = ADP + CoA + H(+) [RHEA:18245]
